A KEGG organism pathway
Organism: Cyclobacterium marinum (Prokaryotes > Bacteria > Bacteroidota > Cyclobacterium)
Genes are placed on KEGG's reference pathway by orthology. The organism may not use every step.

Reaction sequence 1
Step 1: L-Aspartate => 4-Phospho-L-aspartate. ATP + L-Aspartate <=> ADP + 4-Phospho-L-aspartate (R00480, EC 2.7.2.4). Catalysed by aspartate kinase: Cycma_1127, Cycma_1827; bifunctional aspartokinase / homoserine dehydrogenase 1: Cycma_0361.
Step 2: 4-Phospho-L-aspartate => L-Aspartate 4-semialdehyde. L-Aspartate 4-semialdehyde + Orthophosphate + NADP+ <=> 4-Phospho-L-aspartate + NADPH + H+ (R02291, EC 1.2.1.11). Catalysed by aspartate-semialdehyde dehydrogenase: Cycma_1939.
Step 3: L-Aspartate 4-semialdehyde <=> L-Homoserine. L-Homoserine + NAD+ <=> L-Aspartate 4-semialdehyde + NADH + H+ (R01773, EC 1.1.1.3). Catalysed by bifunctional aspartokinase / homoserine dehydrogenase 1: Cycma_0361. Alternatively: L-Homoserine + NADP+ <=> L-Aspartate 4-semialdehyde + NADPH + H+ (R01775, EC 1.1.1.3). Catalysed by bifunctional aspartokinase / homoserine dehydrogenase 1: Cycma_0361.
Step 4: L-Homoserine => O-Phospho-L-homoserine. ATP + L-Homoserine <=> ADP + O-Phospho-L-homoserine (R01771, EC 2.7.1.39). Catalysed by homoserine kinase: Cycma_0360.
Step 5: O-Phospho-L-homoserine => L-Threonine. O-Phospho-L-homoserine + H2O <=> L-Threonine + Orthophosphate (R01466, EC 4.2.3.1). Catalysed by threonine synthase: Cycma_0359, Cycma_2439.

Reaction sequence 2
Step 1: Choline => Betaine aldehyde. Choline + Acceptor <=> Betaine aldehyde + Reduced acceptor (R01025, EC 1.1.99.1). Catalysed by choline dehydrogenase: Cycma_4850.
Step 2: Betaine aldehyde => Betaine. Betaine aldehyde + NAD+ + H2O <=> Betaine + NADH + 2 H+ (R02565, EC 1.2.1.8). Catalysed by betaine-aldehyde dehydrogenase: Cycma_4851. Alternatively: Betaine aldehyde + NADP+ + H2O <=> Betaine + NADPH + 2 H+ (R02566, EC 1.2.1.8). Catalysed by betaine-aldehyde dehydrogenase: Cycma_4851.

Reaction sequence 3
Step 1: Glycine + Lipoylprotein <=> [Protein]-S8-aminomethyldihydrolipoyllysine + CO2 (R03425, EC 1.4.4.2). Catalysed by glycine cleavage system P protein (glycine dehydrogenase): Cycma_1040.
Step 2: [Protein]-S8-aminomethyldihydrolipoyllysine + Tetrahydrofolate <=> Dihydrolipoylprotein + 5,10-Methylenetetrahydrofolate + Ammonia (R04125, EC 2.1.2.10). Catalysed by glycine cleavage system T protein (aminomethyltransferase): Cycma_2778.
Step 3: Dihydrolipoylprotein => Lipoylprotein. Dihydrolipoylprotein + NAD+ <=> Lipoylprotein + NADH + H+ (R03815, EC 1.8.1.4). Catalysed by dihydrolipoyl dehydrogenase: Cycma_2502, Cycma_3205.
Step 4: From the substrate of step 2: Glycine + Tetrahydrofolate => Ammonia + 5,10-Methylenetetrahydrofolate. Glycine + Tetrahydrofolate + NAD+ <=> 5,10-Methylenetetrahydrofolate + Ammonia + CO2 + NADH + H+ (R01221, EC 1.4.1.27). Catalysed by glycine cleavage system P protein (glycine dehydrogenase): Cycma_1040; dihydrolipoyl dehydrogenase: Cycma_2502, Cycma_3205; glycine cleavage system T protein (aminomethyltransferase): Cycma_2778; glycine cleavage system H protein: Cycma_0459.

Reaction sequence 4 (genes listed for only part of it)
Step 1: 3-Phospho-D-glycerate <=> 3-Phosphonooxypyruvate. 3-Phospho-D-glycerate + NAD+ <=> 3-Phosphonooxypyruvate + NADH + H+ (R01513, EC 1.1.1.95). Catalysed by D-3-phosphoglycerate dehydrogenase / 2-oxoglutarate reductase: Cycma_1023, Cycma_1251, Cycma_3031.
Step 2: 3-Phosphonooxypyruvate <=> O-Phospho-L-serine. O-Phospho-L-serine + 2-Oxoglutarate <=> 3-Phosphonooxypyruvate + L-Glutamate (R04173, EC 2.6.1.52). Catalysed by phosphoserine aminotransferase: Cycma_1739.
Step 3: O-Phospho-L-serine => L-Serine. Reaction R00582. No gene is listed for this step.

Further reactions
  Glycine <=> L-Serine. 5,10-Methylenetetrahydrofolate + Glycine + H2O <=> Tetrahydrofolate + L-Serine (R00945, EC 2.1.2.1). Catalysed by glycine hydroxymethyltransferase: Cycma_1102.
  L-Serine => Pyruvate. L-Serine <=> Pyruvate + Ammonia (R00220, EC 4.3.1.17). Catalysed by L-serine dehydratase: Cycma_1865.
  L-Serine + L-Homocysteine => L-Cystathionine. L-Serine + L-Homocysteine <=> L-Cystathionine + H2O (R01290, EC 4.2.1.22). Catalysed by cystathionine beta-synthase: Cycma_2820.
  L-Threonine <=> Glycine. L-Threonine <=> Glycine + Acetaldehyde (R00751, EC 4.1.2.48). Catalysed by threonine aldolase: Cycma_3209.
  Glycine <=> L-2-Amino-3-oxobutanoic acid. Acetyl-CoA + Glycine <=> CoA + L-2-Amino-3-oxobutanoic acid (R00371, EC 2.3.1.29). Catalysed by glycine C-acetyltransferase: Cycma_2524, Cycma_4361.
  Glycine <=> L-Allothreonine. L-Allothreonine <=> Glycine + Acetaldehyde (R06171, EC 4.1.2.48). Catalysed by threonine aldolase: Cycma_3209.
  L-Serine => L-Cysteine. L-Serine + Hydrogen sulfide <=> L-Cysteine + H2O (R00891, EC 4.2.1.22). Catalysed by cystathionine beta-synthase: Cycma_2820.
  L-Serine => Phosphatidylserine. CDP-diacylglycerol + L-Serine <=> CMP + Phosphatidylserine (R01800, EC 2.7.8.8). Catalysed by CDP-diacylglycerol---serine O-phosphatidyltransferase: Cycma_0483.
  L-Serine => L-Tryptophan. L-Serine + Indoleglycerol phosphate <=> L-Tryptophan + D-Glyceraldehyde 3-phosphate + H2O (R02722, EC 4.2.1.20). Catalysed by tryptophan synthase alpha chain: Cycma_3113; tryptophan synthase beta chain: Cycma_3112; tryptophan synthase beta chain: Cycma_0937.
  D-Glycerate <=> Hydroxypyruvate. D-Glycerate + NAD+ <=> Hydroxypyruvate + NADH + H+ (R01388, EC 1.1.1.81). Catalysed by glyoxylate/hydroxypyruvate reductase: Cycma_4269.
  D-Glycerate <=> Hydroxypyruvate. D-Glycerate + NADP+ <=> Hydroxypyruvate + NADPH + H+ (R01392, EC 1.1.1.79, 1.1.1.81). Catalysed by glyoxylate/hydroxypyruvate reductase: Cycma_4269.
  D-Glycerate => 2-Phospho-D-glycerate. D-Glycerate + ATP <=> 2-Phospho-D-glycerate + ADP (R08572, EC 2.7.1.165). Catalysed by glycerate 2-kinase: Cycma_3222.
  2-Phospho-D-glycerate <=> 3-Phospho-D-glycerate (R01518, EC 5.4.2.12). Catalysed by 2,3-bisphosphoglycerate-independent phosphoglycerate mutase: Cycma_1122.

Name of this pathway: Glycine, serine and threonine metabolism - Cyclobacterium marinum
KEGG pathway cmr00260
Class: Metabolism > Amino acid metabolism

Modules complete in this genome
  Threonine biosynthesis, aspartate => homoserine => threonine (M00018)
  Betaine biosynthesis, choline => betaine (M00555)
  Glycine cleavage system (M00621)
